tetrahydrofolate biosynthesis II

Organism: Solanum pennellii
Source: SpennelliiCyc enzyme list, placed on PMN pathways by enzyme name (computationally predicted pathway/genome database)

Reaction steps:
1. GTP + H2O => H+ + formate + 7,8-dihydroneopterin 3'-triphosphate (EC 3.5.4.16; GTP-CYCLOHYDRO-I-RXN)
   enzyme: GTP cyclohydrolase I, encoded by Sopen06g034620
2. 7,8-dihydroneopterin 3'-triphosphate + H2O => H+ + 7,8-dihydroneopterin 3'-phosphate + diphosphate (EC 3.6.1.67; H2NEOPTERINP3PYROPHOSPHOHYDRO-RXN)
   enzyme: dihydroneopterin triphosphate diphosphatase, encoded by Sopen03g007670, Sopen05g005830
3. 7,8-dihydroneopterin 3'-phosphate + H2O => D-erythro-7,8-dihydroneopterin + phosphate (EC 3.6.1; DIHYDRONEOPTERIN-MONO-P-DEPHOS-RXN)
   no enzyme is linked to this step in the database
4. D-erythro-7,8-dihydroneopterin => glycolaldehyde + 6-(hydroxymethyl)-7,8-dihydropterin (EC 4.1.2.25; H2NEOPTERINALDOL-RXN)
   enzyme: dihydroneopterin aldolase, encoded by Sopen10g030440
5. 6-(hydroxymethyl)-7,8-dihydropterin + ATP => H+ + (7,8-dihydropterin-6-yl)methyl diphosphate + AMP (EC 2.7.6.3; H2PTERIDINEPYROPHOSPHOKIN-RXN)
   enzyme: 2-amino-4-hydroxy-6-hydroxymethyldihydropteridine diphosphokinase, encoded by Sopen05g006880
6. chorismate + L-glutamine => 4-amino-4-deoxychorismate + L-glutamate (EC 2.6.1.85; PABASYN-RXN)
   enzyme: 4-amino-4-deoxychorismate synthase, encoded by Sopen04g019320
7. 4-amino-4-deoxychorismate => H+ + 4-aminobenzoate + pyruvate (EC 4.1.3.38; ADCLY-RXN)
   enzyme: aminodeoxychorismate lyase, encoded by Sopen07g031020, Sopen04g020430, Sopen05g015110, Sopen11g028960
8. (7,8-dihydropterin-6-yl)methyl diphosphate + 4-aminobenzoate => 7,8-dihydropteroate + diphosphate (EC 2.5.1.15; H2PTEROATESYNTH-RXN)
   enzyme: dihydropteroate synthase, encoded by Sopen05g006880
   follows step 5
9. L-glutamate + 7,8-dihydropteroate + ATP => H+ + 7,8-dihydrofolate monoglutamate + phosphate + ADP (EC 6.3.2.12; DIHYDROFOLATESYNTH-RXN)
   enzyme: dihydrofolate synthetase, encoded by Sopen06g017930
10. a 7,8-dihydrofolate + NADPH + H+ => a tetrahydrofolate + NADP+ (EC 1.5.1.3; DIHYDROFOLATEREDUCT-RXN)
   enzyme: dihydrofolate reductase, encoded by Sopen01g052030, Sopen06g020700
11. a tetrahydrofolate + L-glutamate + ATP => a tetrahydrofolate + ADP + phosphate (EC 6.3.2.17; FOLYLPOLYGLUTAMATESYNTH-RXN)
   enzyme: folylpoly-alpha-glutamate synthetase, encoded by Sopen04g008630, Sopen05g031430
12. 5,6,7,8-tetrahydrofolate + L-glutamate + ATP => 2 H+ + THF-L-glutamate + ADP + phosphate (EC 6.3.2.17; RXN-6102)
   enzyme: Tetrahydrofolate synthase, encoded by Sopen04g008630, Sopen05g031430
   follows step 10
13. UDP-α-D-glucose + 4-aminobenzoate => p-aminobenzoate-β-D-glucopyranosyl ester + UDP (RXN-6142)
   no enzyme is linked to this step in the database
   follows step 7
14. a 5,10-methenyltetrahydrofolate + H2O <=> an N10-formyltetrahydrofolate + H+ (EC 3.5.4.9; METHENYLTHFCYCLOHYDRO-RXN)
   enzyme: methenyltetrahydrofolate cyclohydrolase, encoded by Sopen08g015350, Sopen10g031480, Sopen01g038080
15. an N10-formyltetrahydrofolate + ADP + phosphate <=> a tetrahydrofolate + ATP + formate (EC 6.3.4.3; FORMATETHFLIG-RXN)
   enzyme: formate:tetrahydropteroylpolyglutamate ligase, encoded by Sopen01g002270

Genes (19): Sopen06g034620, Sopen03g007670, Sopen05g005830, Sopen10g030440, Sopen05g006880, Sopen04g019320, Sopen07g031020, Sopen04g020430, Sopen05g015110, Sopen11g028960, Sopen06g017930, Sopen01g052030, Sopen06g020700, Sopen04g008630, Sopen05g031430, Sopen08g015350, Sopen10g031480, Sopen01g038080, Sopen01g002270

Identifier: PWY-3742
Pathway class: Folate Biosynthesis
Evidence in the reference record: computational

Summary (from the reference record of this pathway):
General information: Tetrahydrofolate (vitamin B9) and its derivatives, commonly termed folates, are vital cofactors for enzymes mediating one-carbon-transfer reactions [PMID 9190084] [PMID 10785666]. Folates are involved in a wide range of key metabolic functions including the biosynthesis of methionine, purines, thymidylate and panthotenate. In plants folates are also involved in photorespiration, amino acid metabolism and chloroplastic protein biosynthesis [PMID 11960743] [PMID 12644692]. The fluxes through C1 pathways mediated by folates are especially high for methylated compounds such as the secondary metabolites lignin, alkaloids and betaines and for primary metabolites such as choline, pectine and chlorophyll [PMID 11337394]. Although the biosynthetic steps in microbial folate biosynthesis essentially mirror the plant variant several differences are noteworthy. In contrast to the bacteria pathway (superpathway of tetrahydrofolate biosynthesis and salvage) which predominantly takes place in the cytosol, the plant variant of tetrahydrofolate biosynthesis is split between three subcellular compartments [PMID 11960743]. Several plant enzymes involved in the tetrahydrofolate biosynthesis differ from their microbial counterparts with regard to functionality, regulation and composition [PMID 9190084] [PMID 14745019] [PMID 15500462]. Plants prefer the polyglutamylated forms of folates (compare folate polyglutamylation, folate polyglutamylation II) since the turnover rate of those compounds is markedly increased [PMID 9190084] and meets the high demands for folates as observed in plants [PMID 11960743]. In addition the conjugated forms of folate facilitate the retention of the vitamin within the cell and its subcellular compartments [PMID 1916088]. Bacteria, fungi, and plants synthesize folates de novo, but humans are unable to synthesize folate and need a dietary supply. Lack of folate is the most serious vitamin deficiency decease for humans and results in reduced DNA synthesis and cell division rate. Folates are, to a varying degree, all unstable, due to the oxidative cleavage into pteridine and pPABA glutamate moieties which is additionally promoted by light. The high demand for folate in fundamental metabolic processes and their chemical susceptibility to oxygen and light may be part of the difficulties to prevent folate deficiency even in highly developed countries and has aroused intensive research to genetically engineer the folate biosynthetic pathway. Special information: Folates are tripartite molecules and are made up of pterin, p-aminobenzoate (pABA) and glutamate moieties. In plants the pterin moiety is formed from GTP in the cytosol, which couples to pABA (synthesized in plastids) in mitochondria followed by subsequent glutamylation and reduction steps which may take place in cytosol, mitochondria and plastids [PMID 11960743] [PMID 11752472]. The one-carbon units are either attached to the N-5 of the pterin moiety, to the N-10 of the pAPA moiety or are brigded in between those two (e.g. 5,10-methenyl or methylene-THF). Increased efforts in research to unravel the plant folate biosynthesis have recently resulted in the cloning of the missing plant enzymes - aminodeoxychorismate synthase (ADCS) [PMID 14745019], aminodeoxychorismate lyase (ADC lyase) [PMID 15500462] and dihydroneopterin aldolase (DHN aldolase) [PMID 15107504] [PMID 15165863]completing the enzymatic steps in folate biosynthesis. In the pABA branch a reaction unique to plants has been identified, which reversibly converts pABA to its glucose ester by a cytosolic glucosyltransferase. It has been shown that most of the pAPA in plants exists as glucose ester. Although the physiological function of this reaction remains to be elucidated the glucose ester was proposed to be involved in storage and transportation processes of pAPA [PMID 12668665]. The complete set of folate enzymes is only present in mitochondria. However, the recent discovery that folylpolyglutamate synthases are present in cytosol, mitochondria and plastids with each of them encoded by a different gene in Arabidopsis thaliana [PMID 11752472] points to the fact that at least parts of the pathway can be carried out independently in those compartments. Interestingly, the enzyme hydrolyzing the polyglutamylated folates (γ-glutamyl hydrolase) has been found to be an extracellular enzyme in plants [PMID 8912628]. Consequently, the transport and exact conversion of folates and their derivatives within the different cell compartments and their regulation pattern remains to be clarified before successfully attempting the endeavor to genetically engineer this pathway.
